Chlorella Ohadii GEM (fayazsoleymani/c_ohadii_GEM): genome-scale metabolic model of Chlorella ohadii
File eciCO1515_auto_3k.mat in the GitHub repository fayazsoleymani/c_ohadii_GEM.

The model has 5832 reactions, 5274 metabolites and 1515 genes. Metabolites by compartment: cytoplasm 1715, 0 1590, mitochondrion 497, chloroplast 465, endoplasmicReticulum 460, boundary 173, thylakoidPlastid 124, extracellular 114, peroxisome 87, lysosomeVacuole 49.
The model file names no subsystems; reactions are grouped by the subsystem or pathway that their identifiers have in BiGG, VMH, KEGG or MetaCyc, so a group may be only a fragment of its pathway.

Subsystems (reactions, genes):
- Transport: 1727, 176
- Reactions with no subsystem: 1720, 239
- SLIME pseudo reaction: 78, 0
- glycolipid desaturation: 63, 4
- Fatty acid elongation: 59, 14
- Steroid hormone biosynthesis: 47, 11
- Fatty Acid Degradation: 41, 5
- export: 41, 0
- Selenocompound metabolism: 39, 9
- Metabolism of xenobiotics by cytochrome P450: 33, 4
- Phenylpropanoid biosynthesis: 31, 10
- palmitate biosynthesis II (bacteria and plant cytoplasm): 29, 18
- Purine metabolism: 28, 25
- Cyanoamino acid metabolism: 27, 7
- Cysteine and methionine metabolism: 24, 11
- Fatty acid biosynthesis: 23, 26
- Histidine metabolism: 22, 2
- Valine, leucine and isoleucine biosynthesis: 22, 5
- Exchange and demand reactions: 22, 0
- tRNA charging: 21, 33
- Glycerophospholipid metabolism: 21, 20
- Galactose metabolism: 21, 12
- Porphyrin and chlorophyll metabolism: 20, 9
- Pyrimidine metabolism: 20, 17
- Valine, leucine and isoleucine degradation: 20, 9
- Ac/N-end rule pathway: 19, 7
- Glycolysis / Gluconeogenesis: 19, 30
- Starch and sucrose metabolism: 19, 7
- Drug metabolism - other enzymes: 19, 23
- myristate biosynthesis (mitochondria): 18, 6
- Glycine, serine and threonine metabolism: 18, 15
- Tyrosine metabolism: 18, 0
- Fructose and mannose metabolism: 16, 17
- Calvin-Benson-Bassham cycle: 15, 21
- folate transformations II (plants): 15, 16
- protein N-glycosylation initial phase (eukaryotic): 15, 14
- Arginine and proline metabolism: 15, 22
- folate transformations I: 13, 15
- folate transformations III (E. coli): 13, 16
- very long chain fatty acid biosynthesis II: 13, 8
- gluconeogenesis I: 13, 33
- formaldehyde assimilation III (dihydroxyacetone cycle): 12, 22
- protein N-glycosylation processing phase (plants and animals): 12, 7
- Arachidonic acid metabolism: 12, 6
- methylaspartate cycle: 12, 22
- Retinol metabolism: 12, 16
- gluconeogenesis II (Methanobacterium thermoautotrophicum): 11, 24
- gluconeogenesis III: 11, 27
- Glucosinolate biosynthesis: 11, 2
- glycolysis I (from glucose 6-phosphate): 11, 25
- octanoyl-[acyl-carrier protein] biosynthesis (mitochondria, yeast): 11, 8
- Pyruvate metabolism: 11, 1
- Drug metabolism - cytochrome P450: 11, 14
- photorespiration: 10, 14
- phytosterol biosynthesis (plants): 10, 6
- detoxification of reactive carbonyls in chloroplasts: 10, 6
- Arg/N-end rule pathway (eukaryotic): 10, 7
- TCA cycle III (animals): 10, 23
- glycolysis III (from glucose): 10, 21
- glycolysis II (from fructose 6-phosphate): 10, 23
- glycolysis IV (plant cytosol): 10, 21
- partial TCA cycle (obligate autotrophs): 10, 25
- mixed acid fermentation: 10, 21
- purine nucleobases degradation II (anaerobic): 10, 8
- Vitamin B6 metabolism: 10, 2
- Tryptophan metabolism: 10, 17
- galactolipid synthesis, prokaryotic pathway: 10, 2
- sulfolipid synthesis, prokaryotic pathway: 10, 3
- Caprolactam degradation: 10, 0
- TCA cycle V (2-oxoglutarate:ferredoxin oxidoreductase): 9, 22
- TCA cycle IV (2-oxoglutarate decarboxylase): 9, 21
- protein ubiquitination: 9, 30
- L-histidine biosynthesis: 9, 8
- TCA cycle II (plants and fungi): 9, 21
- reductive TCA cycle I: 9, 16
- TCA cycle I (prokaryotic): 9, 21
- oleate beta-oxidation: 9, 13
- Bifidobacterium shunt: 8, 16
- Rubisco shunt: 8, 10
- molybdenum cofactor biosynthesis: 8, 10
- Carotenoid biosynthesis: 8, 9
- tRNA methylation (yeast): 8, 9
- C4 photosynthetic carbon assimilation cycle, NAD-ME type: 8, 23
- formaldehyde assimilation I (serine pathway): 8, 13
- L-glutamine biosynthesis III: 8, 14
- methylerythritol phosphate pathway II: 8, 7
- heterolactic fermentation: 8, 16
- One carbon pool by folate: 8, 5
- 3-hydroxypropanoate/4-hydroxybutanate cycle: 8, 12
- 3,8-divinyl-chlorophyllide a biosynthesis I (aerobic, light-dependent): 7, 19
- L-valine degradation I: 7, 7
- pyrimidine deoxyribonucleotides de novo biosynthesis I: 7, 12
- superpathway of pyrimidine deoxyribonucleotides de novo biosynthesis (E. coli): 7, 12
- L-tryptophan biosynthesis: 7, 5
- vitamin E biosynthesis (tocopherols): 7, 6
- flavin biosynthesis I (bacteria and plants): 7, 8
- C4 photosynthetic carbon assimilation cycle, PEPCK type: 7, 19
- methylerythritol phosphate pathway I: 7, 6
- glycerol degradation to butanol: 7, 13
- jasmonic acid biosynthesis: 7, 10
- L-lysine biosynthesis VI: 7, 11
- anaerobic energy metabolism (invertebrates, mitochondrial): 7, 19
- glycolysis V (Pyrococcus): 7, 14
- ethylene biosynthesis V (engineered): 7, 15
- 3-hydroxypropanoate cycle: 7, 11
- TCA cycle VII (acetate-producers): 7, 14
- Aminobenzoate degradation: 7, 2
- trans-lycopene biosynthesis II (oxygenic phototrophs and green sulfur bacteria): 6, 6
- formaldehyde assimilation II (assimilatory RuMP Cycle): 6, 10
- (S)-lactate fermentation to propanoate, acetate and hydrogen: 6, 10
- reductive acetyl coenzyme A pathway I (homoacetogenic bacteria): 6, 4
- 3,8-divinyl-chlorophyllide a biosynthesis III (aerobic, light independent): 6, 18
- adenosine nucleotides degradation I: 6, 8
- pyrimidine deoxyribonucleotides de novo biosynthesis III: 6, 10
- L-arginine biosynthesis II (acetyl cycle): 6, 7
- pyridine nucleotide cycling (plants): 6, 9
- flavin biosynthesis III (fungi): 6, 7
- plasmalogen biosynthesis: 6, 5
- chlorophyll cycle: 6, 10
- UMP biosynthesis I: 6, 6
- tetrapyrrole biosynthesis I (from glutamate): 6, 7
- tRNA-uridine 2-thiolation (cytoplasmic): 6, 6
- L-citrulline biosynthesis: 6, 7
- superpathway of glucose and xylose degradation: 6, 14
- S-methyl-5-thio-alpha-D-ribose 1-phosphate degradation I: 6, 4
- L-lysine biosynthesis I: 6, 10
- L-lysine biosynthesis II: 6, 10
- noradrenaline and adrenaline degradation: 6, 14
- sphingolipid biosynthesis (plants): 6, 7
- glutathione-mediated detoxification II: 6, 12
- phenylpropanoid biosynthesis: 6, 9
- reductive TCA cycle II: 6, 10
- Phenylalanine, tyrosine and tryptophan biosynthesis: 6, 3
- Pentose phosphate pathway: 6, 17
- Porphyrin metabolism: 6, 9
- diacylglycerol synthesis, chloroplast: 6, 2
- phosphatidylglycerol synthesis, chloroplast: 6, 2
- Chloroalkane and chloroalkene degradation: 6, 0
- Fluorobenzoate degradation: 6, 0
- purine deoxyribonucleosides salvage: 5, 7
- neurosporene biosynthesis: 5, 2
- incomplete reductive TCA cycle: 5, 11
- carotenoid cleavage: 5, 2
- inosine-5'-phosphate biosynthesis II: 5, 4
- crotonyl-CoA/ethylmalonyl-CoA/hydroxybutyryl-CoA cycle (engineered): 5, 9
- glyoxylate cycle: 5, 16
- pyrimidine deoxyribonucleosides salvage: 5, 5
- ppGpp metabolism: 5, 7
- type I lipoteichoic acid biosynthesis (S. aureus): 5, 10
- mycolate biosynthesis: 5, 1
- pyrimidine deoxyribonucleotides biosynthesis from CTP: 5, 12
- 2-carboxy-1,4-naphthoquinol biosynthesis: 5, 3
- L-ascorbate biosynthesis I (L-galactose pathway): 5, 6
- flavin biosynthesis II (archaea): 5, 6
- UMP biosynthesis II: 5, 5
- UMP biosynthesis III: 5, 5
- inositol diphosphates biosynthesis: 5, 2
- 1D-myo-inositol hexakisphosphate biosynthesis V (from Ins(1,3,4)P3): 5, 3
- 5-aminoimidazole ribonucleotide biosynthesis I: 5, 5
- sucrose biosynthesis I (from photosynthesis): 5, 17
- chorismate biosynthesis from 3-dehydroquinate: 5, 6
- aliphatic glucosinolate biosynthesis, side chain elongation cycle: 5, 4
- L-lysine biosynthesis III: 5, 9
- L-isoleucine biosynthesis II: 5, 9
- glutathione-mediated detoxification I: 5, 9
- glycine betaine degradation I: 5, 4
- cobalamin salvage (eukaryotic): 5, 3
- formaldehyde oxidation VII (THF pathway): 5, 4
- sanguinarine and macarpine biosynthesis: 5, 4
- L-valine biosynthesis: 5, 7
- Glycerolipid metabolism: 5, 13
- L-leucine biosynthesis: 5, 9
- (8E,10E)-dodeca-8,10-dienol biosynthesis: 5, 8
- Tropane, piperidine and pyridine alkaloid biosynthesis: 5, 2
- Biosynthesis of unsaturated fatty acids: 5, 10
- starch synthesis: 5, 4
- formate assimilation into 5,10-methylenetetrahydrofolate: 5, 3
- TCA cycle VI (Helicobacter): 5, 9
- NAD de novo biosynthesis I (from aspartate): 4, 5
- phenylethanol biosynthesis: 4, 5
- pentose phosphate pathway (non-oxidative branch): 4, 4
- inosine-5'-phosphate biosynthesis I: 4, 3
- L-glutamate degradation IV: 4, 4
- chlorophyll a biosynthesis II: 4, 2
- CDP-diacylglycerol biosynthesis II: 4, 8
- CDP-diacylglycerol biosynthesis I: 4, 12
- coenzyme A biosynthesis II (eukaryotic): 4, 4
- guanosine ribonucleotides de novo biosynthesis: 4, 9
- pyrimidine deoxyribonucleotides de novo biosynthesis IV: 4, 11
- phenylpropanoids methylation (ice plant): 4, 1
- L-tryptophan degradation X (mammalian, via tryptamine): 4, 16
- astaxanthin biosynthesis (bacteria, fungi, algae): 4, 1
- astaxanthin biosynthesis (flowering plants): 4, 2
- vitamin E biosynthesis (tocotrienols): 4, 4
- L-arginine biosynthesis IV (archaebacteria): 4, 6
- L-arginine biosynthesis III (via N-acetyl-L-citrulline): 4, 6
- NAD salvage pathway V (PNC V cycle): 4, 6
- NAD salvage pathway I (PNC VI cycle): 4, 5
- 1,3-propanediol biosynthesis (engineered): 4, 9
- fatty acid beta-oxidation VI (mammalian peroxisome): 4, 9
- fatty acid beta-oxidation II (plant peroxisome): 4, 9
- botryococcenes and methylated squalene biosynthesis: 4, 2
- toxoflavin biosynthesis: 4, 6
- L-phenylalanine degradation IV (mammalian, via side chain): 4, 11
- 1D-myo-inositol hexakisphosphate biosynthesis I (from Ins(1,4,5)P3): 4, 2
- L-Ndelta-acetylornithine biosynthesis: 4, 4
- phospholipid desaturation: 4, 2
- superpathway of 5-aminoimidazole ribonucleotide biosynthesis: 4, 4
- 5-aminoimidazole ribonucleotide biosynthesis II: 4, 4
- Entner-Doudoroff pathway I: 4, 8
- 1-butanol autotrophic biosynthesis (engineered): 4, 12
- siroheme biosynthesis: 4, 1
- factor 430 biosynthesis: 4, 2
- L-tryptophan degradation XI (mammalian, via kynurenine): 4, 2
- phosphatidylcholine biosynthesis II: 4, 2
- mangrove triterpenoid biosynthesis: 4, 1
- sucrose degradation V (sucrose alpha-glucosidase): 4, 8
- diacylglycerol and triacylglycerol biosynthesis: 4, 13
- L-phenylalanine biosynthesis I: 4, 9
- L-tyrosine biosynthesis II: 4, 5
- L-phenylalanine biosynthesis II: 4, 4
- biotin-carboxyl carrier protein assembly: 4, 3
- suberin monomers biosynthesis: 4, 6
- fatty acid biosynthesis initiation (bacteria and plants): 4, 4
- fatty acid biosynthesis initiation (plant mitochondria): 4, 4
- ceramide and sphingolipid recycling and degradation (yeast): 4, 11
- C4 photosynthetic carbon assimilation cycle, NADP-ME type: 4, 13
- Entner-Doudoroff pathway II (non-phosphorylative): 4, 7
- glyoxylate assimilation: 4, 7
- fatty acid elongation -- saturated: 4, 12
- pyridoxal 5'-phosphate salvage II (plants): 4, 2
- pyridoxal 5'-phosphate salvage I: 4, 2
- sucrose degradation II (sucrose synthase): 4, 8
- seleno-amino acid biosynthesis (plants): 4, 16
- aerobic respiration I (cytochrome c): 4, 17
- L-proline biosynthesis II (from arginine): 4, 5
- 3-methylbutanol biosynthesis (engineered): 4, 7
- stearate biosynthesis I (animals): 4, 17
- choline biosynthesis I: 4, 3
- serotonin and melatonin biosynthesis: 4, 7
- abscisic acid biosynthesis: 4, 2
- diacylglycerol synthesis, endoplasmic reticulum: 4, 1
- acyl editing: 4, 1
- Amino sugar and nucleotide sugar metabolism: 4, 8
- folate polyglutamylation: 4, 4
- pyruvate fermentation to propanoate I: 4, 7
- alpha-Linolenic acid metabolism: 4, 2
- Thiamine metabolism: 4, 0
- NAD biosynthesis from 2-amino-3-carboxymuconate semialdehyde: 3, 4
- allantoin degradation to ureidoglycolate II (ammonia producing): 3, 3
- pentose phosphate pathway (partial): 3, 3
- L-selenocysteine biosynthesis II (archaea and eukaryotes): 3, 4
- 3,8-divinyl-chlorophyllide a biosynthesis II (anaerobic): 3, 12
- L-ascorbate biosynthesis IV: 3, 2
- adenosine ribonucleotides de novo biosynthesis: 3, 5
- 3-phosphoinositide degradation: 3, 2
- 3-phosphoinositide biosynthesis: 3, 4
- L-threonine degradation III (to methylglyoxal): 3, 2
- aminopropanol phosphate biosynthesis II: 3, 2
- stellatic acid biosynthesis: 3, 3
- GABA shunt: 3, 4
- very long chain fatty acid biosynthesis I: 3, 7
- CDP-diacylglycerol biosynthesis III: 3, 6
- coenzyme A biosynthesis I (prokaryotic): 3, 3
- pyrimidine deoxyribonucleotide phosphorylation: 3, 6
- pyrimidine deoxyribonucleotides de novo biosynthesis II: 3, 8
- alkane oxidation: 3, 2
- (S)-reticuline biosynthesis I: 3, 3
- diphthamide biosynthesis II (eukaryotes): 3, 3
- L-arginine biosynthesis I (via L-ornithine): 3, 5
- L-asparagine degradation III (mammalian): 3, 4
- NAD salvage pathway II (PNC IV cycle): 3, 4
- protein NEDDylation: 3, 10
- 4-hydroxy-2(1H)-quinolone biosynthesis: 3, 2
- acridone alkaloid biosynthesis: 3, 2
- methyl ketone biosynthesis (engineered): 3, 8
- adenine salvage: 3, 3
- mRNA capping I: 3, 2
- D-myo-inositol (1,4,5)-trisphosphate degradation: 3, 5
- L-tyrosine degradation I: 3, 4
- cardiolipin biosynthesis II: 3, 4
- ajugose biosynthesis II (galactinol-independent): 3, 1
- tetrahydrofolate biosynthesis: 3, 5
- 6-gingerol analog biosynthesis (engineered): 3, 6
- D-myo-inositol (1,4,5,6)-tetrakisphosphate biosynthesis: 3, 2
- 1D-myo-inositol hexakisphosphate biosynthesis IV (Dictyostelium): 3, 3
- 1D-myo-inositol hexakisphosphate biosynthesis II (mammalian): 3, 3
- capsanthin and capsorubin biosynthesis: 3, 2
- cholesterol biosynthesis (algae, late side-chain reductase): 3, 3
- tRNA-uridine 2-thiolation and selenation (bacteria): 3, 7
- assimilatory sulfate reduction II: 3, 7
- L-proline biosynthesis I (from L-glutamate): 3, 4
- L-ornithine biosynthesis II: 3, 3
- 4-aminobutanoate degradation V: 3, 3
- UDP-N-acetyl-D-glucosamine biosynthesis II: 3, 4
- UDP-N-acetyl-D-galactosamine biosynthesis II: 3, 4
- L-asparagine biosynthesis III (tRNA-dependent): 3, 7
- reactive oxygen species degradation: 3, 10
- ethylene biosynthesis III (microbes): 3, 8
- sphingolipid biosynthesis (yeast): 3, 3
- chelerythrine biosynthesis: 3, 4
- cob(II)yrinate a,c-diamide biosynthesis I (early cobalt insertion): 3, 1
- L-methionine biosynthesis IV (archaea): 3, 7
- L-methionine biosynthesis I: 3, 5
- L-methionine biosynthesis II (plants): 3, 4
- secologanin and strictosidine biosynthesis: 3, 4
- L-tryptophan degradation VI (via tryptamine): 3, 12
- L-homomethionine biosynthesis: 3, 6
- L-leucine degradation I: 3, 5
- superpathway of heme b biosynthesis from uroporphyrinogen-III: 3, 8
- heme b biosynthesis I (aerobic): 3, 8
- inosine-5'-phosphate biosynthesis III: 3, 3
- lutein biosynthesis: 3, 7
- glutaminyl-tRNAgln biosynthesis via transamidation: 3, 7
- guadinomine B biosynthesis: 3, 4
- protein O-mannosylation I (yeast): 3, 2
- ubiquinol-10 biosynthesis (prokaryotic): 3, 2
- phylloquinol biosynthesis: 3, 3
- L-isoleucine biosynthesis I (from threonine): 3, 6
- L-isoleucine biosynthesis IV: 3, 6
- L-isoleucine biosynthesis III: 3, 6
- NAD/NADH phosphorylation and dephosphorylation: 3, 18
- 6-hydroxymethyl-dihydropterin diphosphate biosynthesis I: 3, 3
- tetrapyrrole biosynthesis II (from glycine): 3, 4
- thiazole biosynthesis I (facultative anaerobic bacteria): 3, 4
- thiazole biosynthesis II (aerobic bacteria): 3, 4
- plastoquinol-9 biosynthesis I: 3, 4
- pentose phosphate pathway (oxidative branch) I: 3, 6
- fatty acid beta-oxidation I (generic): 3, 4
- xanthohumol biosynthesis: 3, 6
- L-tyrosine biosynthesis III: 3, 4
- superpathway of ergosterol biosynthesis I: 3, 3
- coumarins biosynthesis (engineered): 3, 5
- ceramide de novo biosynthesis: 3, 3
- dipicolinate biosynthesis: 3, 6
- aerobic respiration III (alternative oxidase pathway): 3, 17
- palmitoleate biosynthesis I (from (5Z)-dodec-5-enoate): 3, 2
- stearate biosynthesis II (bacteria and plants): 3, 4
- ubiquinol-10 biosynthesis (eukaryotic): 3, 3
- 3-dehydroquinate biosynthesis II (archaea): 3, 6
- protein N-glycosylation processing phase (yeast): 3, 3
- lipoate biosynthesis and incorporation IV (yeast): 3, 2
- propanoyl-CoA degradation II: 3, 3
- pyruvate decarboxylation to acetyl CoA: 3, 8
- superpathway of fermentation (Chlamydomonas reinhardtii): 3, 5
- ascorbate glutathione cycle: 3, 4
- 4-amino-2-methyl-5-phosphomethylpyrimidine biosynthesis: 3, 2
- Entner-Doudoroff pathway III (semi-phosphorylative): 3, 5
- photosynthetic 3-hydroxybutanoate biosynthesis (engineered): 3, 10
- glycine biosynthesis III: 3, 3
- tetrahydrofolate salvage from 5,10-methenyltetrahydrofolate: 3, 4
- sucrose biosynthesis II: 3, 7
- purine nucleobases degradation I (anaerobic): 3, 4
- noscapine biosynthesis: 3, 2
- epoxysqualene biosynthesis: 3, 2
- superpathway of glyoxylate cycle and fatty acid degradation: 3, 6
- Steroid biosynthesis: 3, 7
- 6-hydroxymethyl-dihydropterin diphosphate biosynthesis III (Chlamydia): 3, 4
- ascorbate recycling (cytosolic): 3, 4
- cholesterol biosynthesis I: 3, 4
- leucopelargonidin and leucocyanidin biosynthesis: 3, 2
- formaldehyde oxidation I: 3, 6
- nicotine degradation I (pyridine pathway): 3, 5
- Ascorbate and aldarate metabolism: 3, 7
- Alanine, aspartate and glutamate metabolism: 3, 3
- sphingosine and sphingosine-1-phosphate metabolism: 3, 10
- Sphingolipid metabolism: 3, 5
- Pantothenate and CoA biosynthesis: 3, 4
- fatty acid salvage: 3, 8
- bile acid biosynthesis, neutral pathway: 3, 5
- pentacyclic triterpene biosynthesis: 3, 1
- 2,3-cis-flavanols biosynthesis: 3, 1
- betalamic acid biosynthesis: 3, 2
- caffeine degradation IV (bacteria, via demethylation and oxidation): 3, 1
- Sesquiterpenoid and triterpenoid biosynthesis: 3, 1
- betacyanin biosynthesis: 3, 0
- betaxanthin biosynthesis (via dopaxanthin): 3, 0
- Isoquinoline alkaloid biosynthesis: 3, 1
- Flavonoid biosynthesis: 3, 2
- Folate biosynthesis: 3, 3
- Prodigiosin biosynthesis: 3, 12
- phosphatidic acid synthesis, chloroplast: 3, 1
- lysophosphatidic acid synthesis, endoplasmic reticulum: 3, 1
- phosphatidic acid synthesis, endoplasmic reticulum: 3, 0
- L-homoserine biosynthesis: 3, 5
- glucosylglycerol biosynthesis: 3, 7
- starch biosynthesis: 3, 7
- phytyl diphosphate biosynthesis: 3, 1
- glycine betaine degradation II (mammalian): 3, 3
- glycine biosynthesis I: 3, 3
- L-alanine biosynthesis I: 3, 2
- L-valine degradation II: 3, 2
- propanoyl CoA degradation I: 3, 4
- nicotine biosynthesis: 2, 2
- superpathway of nicotine biosynthesis: 2, 2
- trans-lycopene biosynthesis I: 2, 2
- okenone biosynthesis: 2, 3
- Methanobacterium thermoautotrophicum biosynthetic metabolism: 2, 5
- L-selenocysteine biosynthesis I (bacteria): 2, 3
- methylglyoxal degradation V: 2, 4
- photosynthesis light reactions: 2, 22
- D-xylose degradation IV: 2, 6
- chitin degradation to ethanol: 2, 10
- 8-oxo-(d)GTP detoxification I: 2, 2
- tRNA-uridine 2-thiolation (yeast mitochondria): 2, 6
- L-methionine degradation I (to L-homocysteine): 2, 3
- S-adenosyl-L-methionine cycle II: 2, 3
- sterol:steryl ester interconversion (yeast): 2, 1
- trans, trans-farnesyl diphosphate biosynthesis: 2, 3
- methyl phomopsenoate biosynthesis: 2, 1
- all-trans-farnesol biosynthesis: 2, 3
- bisabolene biosynthesis (engineered): 2, 3
- 4-aminobutanoate degradation I: 2, 2
- inosine 5'-phosphate degradation: 2, 5
- S-methyl-5'-thioadenosine degradation I: 2, 2
- gallate biosynthesis: 2, 1
- diphthamide biosynthesis I (archaea): 2, 2
- urea cycle: 2, 3
- nitric oxide biosynthesis II (mammals): 2, 7
- putrescine degradation III: 2, 4
- fatty acid beta-oxidation V (unsaturated, odd number, di-isomerase-dependent): 2, 6
- phosphatidate metabolism, as a signaling molecule: 2, 2
- UTP and CTP de novo biosynthesis: 2, 3
- GDP-mannose biosynthesis: 2, 3
- pyrimidine deoxyribonucleotides dephosphorylation: 2, 2
- glycerol-3-phosphate shuttle: 2, 2
- mitomycin biosynthesis: 2, 2
- fatty acid beta-oxidation VII (yeast peroxisome): 2, 6
- polymethylated myricetin biosynthesis (tomato): 2, 1
- syringetin biosynthesis: 2, 1
- urea degradation I: 2, 3
- C20 prostanoid biosynthesis: 2, 6
- adenine and adenosine salvage II: 2, 2
- L-threonine biosynthesis: 2, 2
- chlorophyll a degradation II: 2, 2
- menthol biosynthesis: 2, 1
- phenolphthiocerol biosynthesis: 2, 2
- tetrahydromethanopterin biosynthesis: 2, 3
- cardiolipin biosynthesis III: 2, 3
- phosphatidylglycerol biosynthesis I (plastidic): 2, 3
- phosphatidylglycerol biosynthesis II (non-plastidic): 2, 3
- cardiolipin biosynthesis I: 2, 3
- cholesterol biosynthesis II (via 24,25-dihydrolanosterol): 2, 2
- roseoflavin biosynthesis: 2, 1
- alpha-dystroglycan glycosylation: 2, 3
- L-serine biosynthesis II: 2, 2
- butanol and isobutanol biosynthesis (engineered): 2, 2
- ethylene biosynthesis I (plants): 2, 2
- octane oxidation: 2, 2
- guanosine deoxyribonucleotides de novo biosynthesis I: 2, 9
- guanosine deoxyribonucleotides de novo biosynthesis II: 2, 9
- elloramycin biosynthesis: 2, 2
- factor 420 biosynthesis: 2, 1
- phosphatidylinositol biosynthesis I (bacteria): 2, 2
- myo-inositol biosynthesis: 2, 4
- 1D-myo-inositol hexakisphosphate biosynthesis III (Spirodela polyrrhiza): 2, 2
- echinenone and zeaxanthin biosynthesis (Synechocystis): 2, 1
- zeaxanthin biosynthesis: 2, 1
- D-myo-inositol (3,4,5,6)-tetrakisphosphate biosynthesis: 2, 2
- violdelphin biosynthesis: 2, 1
- violaxanthin, antheraxanthin and zeaxanthin interconversion: 2, 1
- NAD/NADP-NADH/NADPH mitochondrial interconversion (yeast): 2, 6
- dolichol and dolichyl phosphate biosynthesis: 2, 2
- procollagen hydroxylation and glycosylation: 2, 19
- UTP and CTP dephosphorylation I: 2, 3
- traumatin and (Z)-3-hexen-1-yl acetate biosynthesis: 2, 5
- superoxide radicals degradation: 2, 5
- D-xylose degradation III: 2, 5
- D-xylose degradation V: 2, 5
- D-serine degradation: 2, 1
- (7Z,10Z,13Z)-hexadecatrienoate biosynthesis: 2, 3
- 5-oxo-L-proline metabolism: 2, 3
- UDP-beta-L-rhamnose biosynthesis: 2, 2
- cob(II)yrinate a,c-diamide biosynthesis II (late cobalt incorporation): 2, 1
- trans-zeatin biosynthesis: 2, 1
- L-tryptophan degradation to 2-amino-3-carboxymuconate semialdehyde: 2, 2
- 3-hydroxy-4-methyl-anthranilate biosynthesis II: 2, 2
- 3-hydroxy-4-methyl-anthranilate biosynthesis I: 2, 2
- cell-surface glycoconjugate-linked phosphocholine biosynthesis: 2, 3
- type IV lipoteichoic acid biosynthesis (S. pneumoniae): 2, 3
- phosphatidylcholine biosynthesis I: 2, 3
- indole-3-acetate biosynthesis II: 2, 3
- thiazole biosynthesis III: 2, 1
- arachidonate metabolites biosynthesis: 2, 2
- aromatic biogenic amine degradation (bacteria): 2, 11
- holomycin biosynthesis: 2, 2
- hyperforin and adhyperforin biosynthesis: 2, 1
- ceramide degradation (generic): 2, 2
- pyruvate fermentation to (R)-acetoin II: 2, 5
- dehydroscoulerine biosynthesis: 2, 1
- complex N-linked glycan biosynthesis (plants): 2, 3
- L-citrulline degradation: 2, 3
- assimilatory sulfate reduction III: 2, 7
- CMP-3-deoxy-D-manno-octulosonate biosynthesis: 2, 3
- oxalate degradation VI: 2, 2
- phosphopantothenate biosynthesis I: 2, 2
- adenine and adenosine salvage III: 2, 2
- cyanate degradation: 2, 5
- linoleate biosynthesis I (plants): 2, 2
- nepetalactone biosynthesis: 2, 3
- NAD/NADP-NADH/NADPH cytosolic interconversion (yeast): 2, 5
- ergothioneine biosynthesis I (bacteria): 2, 2
- plastoquinol-9 biosynthesis II: 2, 2
- homoglutathione biosynthesis: 2, 2
- putrescine biosynthesis II: 2, 3
- L-arginine degradation IV (arginine decarboxylase/agmatine deiminase pathway): 2, 3
- L-lysine biosynthesis V: 2, 2
- L-tyrosine biosynthesis I: 2, 3
- bacilysin biosynthesis: 2, 3
- salinosporamide A biosynthesis: 2, 3
- ergosterol biosynthesis I: 2, 2
- capsaicin biosynthesis: 2, 2
- solasodine glycosylation: 2, 1
- candicidin biosynthesis: 2, 3
- isorenieratene biosynthesis I (actinobacteria): 2, 2
- beta-carotene biosynthesis: 2, 2
- L-ornithine biosynthesis I: 2, 2
- cyclooctatin biosynthesis: 2, 3
- allantoin degradation to glyoxylate II: 2, 2
- L-proline degradation: 2, 2
- nitroglycerin degradation: 2, 1
- spermine and spermidine degradation III: 2, 3
- spermine and spermidine degradation I: 2, 4
- UDP-alpha-D-glucuronate biosynthesis (from myo-inositol): 2, 2
- L-alanine degradation II (to D-lactate): 2, 4
- fatty acid beta-oxidation I: 2, 3
- D-myo-inositol (1,4,5)-trisphosphate biosynthesis: 2, 3
- capsiconiate biosynthesis: 2, 3
- galactolipid biosynthesis I: 2, 2
- NAD salvage pathway III (to nicotinamide riboside): 2, 3
- streptovaricin biosynthesis: 2, 1
- nitrate reduction VI (assimilatory): 2, 5
- nitrate reduction II (assimilatory): 2, 3
- adenosine deoxyribonucleotides de novo biosynthesis II: 2, 7
- adenosine deoxyribonucleotides de novo biosynthesis: 2, 7
- fatty acid biosynthesis initiation (mitochondria): 2, 2
- mupirocin biosynthesis: 2, 2
- 2-oxoglutarate decarboxylation to succinyl-CoA: 2, 3
- CO2 fixation into oxaloacetate (anaplerotic): 2, 7
- pyruvate fermentation to ethanol III: 2, 2
- reductive monocarboxylic acid cycle: 2, 2
- pyruvate fermentation to acetate VI: 2, 4
- lipoate biosynthesis and incorporation I: 2, 4
- (5Z)-dodecenoate biosynthesis I: 2, 1
- chlorophyll a biosynthesis I: 2, 2
- nitrite reduction (hemoglobin): 2, 1
- guanosine nucleotides degradation I: 2, 3
- phosphatidylethanolamine biosynthesis II: 2, 3
- putrescine degradation IV: 2, 2
- phycocyanobilin biosynthesis: 2, 2
- phycoviolobilin biosynthesis: 2, 2
- pyruvate fermentation to ethanol I: 2, 2
- phosalacine biosynthesis: 2, 1
- phosphinothricin tripeptide biosynthesis: 2, 1
- cyanidin 3,7-diglucoside polyacylation biosynthesis: 2, 1
- nitrate reduction V (assimilatory): 2, 6
- 8-amino-7-oxononanoate biosynthesis I: 2, 1
- UDP-alpha-D-glucose biosynthesis I: 2, 5
- stachyose degradation: 2, 4
- Ubiquinone and other terpenoid-quinone biosynthesis: 2, 1
- palmitoleate biosynthesis II (plants and bacteria): 2, 3
- L-cysteine biosynthesis I: 2, 8
- aerobic respiration II (cytochrome c) (yeast): 2, 4
- 4-aminobutanoate degradation III: 2, 2
- biotin biosynthesis from 8-amino-7-oxononanoate II: 2, 2
- biotin biosynthesis from 8-amino-7-oxononanoate I: 2, 2
- pyruvate fermentation to isobutanol (engineered): 2, 5
- heme b biosynthesis IV (Gram-positive bacteria): 2, 5
- NAD biosynthesis III (from nicotinamide): 2, 3
- zymosterol biosynthesis: 2, 3
- glycerol degradation I: 2, 2
- sulfoquinovosyl diacylglycerol biosynthesis: 2, 3
- pyruvate fermentation to acetate V: 2, 9
- formaldehyde oxidation II (glutathione-dependent): 2, 1
- 3-dehydroquinate biosynthesis I: 2, 2
- UDP-N-acetyl-D-glucosamine biosynthesis I: 2, 3
- L-lysine degradation V: 2, 2
- D-galactose degradation I (Leloir pathway): 2, 3
- nitric oxide biosynthesis I (plants): 2, 5
- ethylene biosynthesis II (microbes): 2, 1
- L-arginine degradation I (arginase pathway): 2, 2
- 4-hydroxyphenylacetate degradation: 2, 3
- 4-aminobutanoate degradation II: 2, 3
- salidroside biosynthesis: 2, 13
- homocysteine and cysteine interconversion: 2, 3
- Biotin metabolism: 2, 2
- 1,5-anhydrofructose degradation: 2, 3
- glucose and glucose-1-phosphate degradation: 2, 3
- beta-alanine biosynthesis II: 2, 2
- taurine biosynthesis I: 2, 2
- L-lysine degradation II (L-pipecolate pathway): 2, 6
- phosphatidylcholine biosynthesis IV: 2, 1
- catecholamine biosynthesis: 2, 3
- betaxanthin biosynthesis (via dopamine): 2, 2
- betaxanthin biosynthesis: 2, 2
- histamine degradation: 2, 5
- amygdalin and prunasin degradation: 2, 6
- 2-deoxy-D-ribose degradation I: 2, 3
- oleate biosynthesis I (plants): 2, 3
- Ether lipid metabolism: 2, 15
- 6-hydroxymethyl-dihydropterin diphosphate biosynthesis II (Methanocaldococcus): 2, 2
- Spodoptera littoralis pheromone biosynthesis: 2, 8
- ubiquinol-6 biosynthesis from 4-hydroxybenzoate (eukaryotic): 2, 2
- selenate reduction: 2, 2
- UDP-N-acetyl-D-galactosamine biosynthesis III: 2, 3
- L-dopa and L-dopachrome biosynthesis: 2, 0
- gamma-hexachlorocyclohexane degradation: 2, 0
- ajmaline and sarpagine biosynthesis: 2, 2
- betacyanin biosynthesis (via dopamine): 2, 0
- androstenedione degradation: 2, 2
- Fatty acid degradation: 2, 5
- Biosynthesis of various plant secondary metabolites: 2, 1
- Riboflavin metabolism: 2, 2
- neoxanthin biosynthesis: 2, 0
- fatty acid synthesis: 2, 1
- lysophosphatidic acid synthesis, chloroplast: 2, 1
- phosphatidylethanolamine synthesis, endoplasmic reticulum: 2, 0
- glycogen biosynthesis I (from ADP-D-Glucose): 2, 5
- grixazone biosynthesis: 2, 5
- norspermidine biosynthesis: 2, 5
- spermidine biosynthesis II: 2, 5
- ectoine biosynthesis: 2, 5
- sulfate activation for sulfonation: 2, 8